L-cysteine biosynthesis in Allosphingorhabdus lutea

Class: Amino-acid biosynthesis. Proteins placed by automatic annotation (unreviewed entries).

Sub-pathway: L-cysteine from L-serine
Step 2 of 2: cysteine synthase (EC 2.5.1.47). Genes: LPB140_09680 (A0A1L3JD14)
  O-acetyl-L-serine + hydrogen sulfide = L-cysteine + acetate [RHEA:14829]
